D-ribose degradation in Theobroma cacao

Class: Carbohydrate metabolism. Proteins placed by automatic annotation (unreviewed entries).

Sub-pathway: D-ribose 5-phosphate from beta-D-ribopyranose
Step 2 of 2: ribokinase (EC 2.7.1.15). Genes: TCM_032360 (A0A061F9N2)
  D-ribose + ATP = D-ribose 5-phosphate + ADP + H(+) [RHEA:13697]
